# Traes_1AL_A9FB6BF52 targets (part 8 of 13)

Organism: Triticum aestivum
Source: PlantRegMap

Genes with the motif in their promoter, continued:
Traes_4AL_B32330729, Traes_4AL_B39B880C3, Traes_4AL_B39B880C31, Traes_4AL_B4D6FEA07, Traes_4AL_B555AD04F, Traes_4AL_B6154ED13, Traes_4AL_B68D646B2, Traes_4AL_B6992AAA6, Traes_4AL_B6B127BFF, Traes_4AL_B6D3C0C78, Traes_4AL_B8A5D432E, Traes_4AL_B90EB7EDB, Traes_4AL_B90EFBE3E, Traes_4AL_B94DFE59A, Traes_4AL_B9E73D52C, Traes_4AL_B9FA07247, Traes_4AL_BA543D2C4, Traes_4AL_BA5E3C62A, Traes_4AL_BAB6D28F8, Traes_4AL_BACA1A033, Traes_4AL_BB0430599, Traes_4AL_BC16B7AE0, Traes_4AL_BC3EC33D9, Traes_4AL_BC704AB76, Traes_4AL_BD1CF1693,
Traes_4AL_BDE58EA71, Traes_4AL_BE200647B, Traes_4AL_BE32E5093, Traes_4AL_BE80FCB64, Traes_4AL_BF03B5E09, Traes_4AL_BF13412D4, Traes_4AL_BF2AC1022, Traes_4AL_BF363B1AC, Traes_4AL_BF396C0C4, Traes_4AL_BFD24A892, Traes_4AL_C003EBF58, Traes_4AL_C04AC0228, Traes_4AL_C05CDAE1A, Traes_4AL_C060BF9F6, Traes_4AL_C0AD625CC, Traes_4AL_C24418D23, Traes_4AL_C2DAF8C4F, Traes_4AL_C30406196, Traes_4AL_C3FEE3FC8, Traes_4AL_C43A8327A, Traes_4AL_C56125840, Traes_4AL_C5D0CF406, Traes_4AL_C5DDAC081, Traes_4AL_C5F1D9904, Traes_4AL_C781BF843,
Traes_4AL_C7E2BAF86, Traes_4AL_C863DCEDC, Traes_4AL_C8F8EA97C, Traes_4AL_C93A36B92, Traes_4AL_C9430F2A2, Traes_4AL_C9E141215, Traes_4AL_CA2EC7BFF1, Traes_4AL_CAA85DA5F, Traes_4AL_CAC1BA8FF, Traes_4AL_CB363FBCA, Traes_4AL_CB8D23679, Traes_4AL_CBBD3F409, Traes_4AL_CBF1CEA31, Traes_4AL_CC08ED5AD, Traes_4AL_CC08ED5AD1, Traes_4AL_CCC78A9AB, Traes_4AL_CD13F08C8, Traes_4AL_CD55FD398, Traes_4AL_CF6A76C93, Traes_4AL_CFA8649DA, Traes_4AL_CFEC9B74A, Traes_4AL_D0BAF8E70, Traes_4AL_D0CD5F26D, Traes_4AL_D10A9E086, Traes_4AL_D168FBA58,
Traes_4AL_D173BC8C9, Traes_4AL_D1EB3990D, Traes_4AL_D204D3BCA, Traes_4AL_D2491FC70, Traes_4AL_D25430175, Traes_4AL_D261C146C, Traes_4AL_D273CCCC5, Traes_4AL_D288B9954, Traes_4AL_D3AD24DF3, Traes_4AL_D433BBB97, Traes_4AL_D4BC3C97A, Traes_4AL_D53883B0D, Traes_4AL_D591676E2, Traes_4AL_D5A87654A, Traes_4AL_D5CBCD6811, Traes_4AL_D68C91D54, Traes_4AL_D70AE8BE9, Traes_4AL_D754DC960, Traes_4AL_D7615FE43, Traes_4AL_D7CEEBE8C, Traes_4AL_D867856B8, Traes_4AL_D8B519897, Traes_4AL_D8CCE0D2E, Traes_4AL_D98315929, Traes_4AL_D98D91F71,
Traes_4AL_DA2AA7FCF, Traes_4AL_DA4353501, Traes_4AL_DAB5987E9, Traes_4AL_DAC0EEF77, Traes_4AL_DB968247F, Traes_4AL_DC7AE79F3, Traes_4AL_DDA45F040, Traes_4AL_DDA45F0401, Traes_4AL_DDAEACA25, Traes_4AL_DE29C117A, Traes_4AL_DEBD59C0C, Traes_4AL_DEF671AF7, Traes_4AL_DF2454E0F, Traes_4AL_DF55853C2, Traes_4AL_DF6BEB17A, Traes_4AL_DFFEABB2B, Traes_4AL_E042B988F, Traes_4AL_E0E01F494, Traes_4AL_E18878CF5, Traes_4AL_E2BAAEFF5, Traes_4AL_E38110453, Traes_4AL_E4358776D, Traes_4AL_E44957DDF, Traes_4AL_E487438FD, Traes_4AL_E5490C0D0,
Traes_4AL_E62F45D521, Traes_4AL_E6A24D82F, Traes_4AL_E6D679339, Traes_4AL_E6E8CCDCA, Traes_4AL_E71877766, Traes_4AL_E76E29A33, Traes_4AL_E7FE8D6BE, Traes_4AL_E8EEC0D6E, Traes_4AL_E95E68A9C, Traes_4AL_E97C52ABB, Traes_4AL_EAAA8D2DB, Traes_4AL_EAAA8D2DB1, Traes_4AL_EACCCE6A0, Traes_4AL_EBC56E395, Traes_4AL_ECE6F050F, Traes_4AL_EE0B0770C, Traes_4AL_EFDF867AB, Traes_4AL_F0194B6CB, Traes_4AL_F203E8D1C, Traes_4AL_F26BE3ED7, Traes_4AL_F26BE3ED71, Traes_4AL_F35369E96, Traes_4AL_F415BFF34, Traes_4AL_F4838724B, Traes_4AL_F4A73435D,
Traes_4AL_F4C83730F, Traes_4AL_F5F1DD3F0, Traes_4AL_F64685B47, Traes_4AL_F6BAD1FED, Traes_4AL_F70256184, Traes_4AL_F734C08BB, Traes_4AL_F741E66BB, Traes_4AL_F7C99D5B9, Traes_4AL_F853C8660, Traes_4AL_F85A4543B, Traes_4AL_F8D5B26A9, Traes_4AL_F8F57B293, Traes_4AL_F900D312C, Traes_4AL_F9A80D06F, Traes_4AL_FABDF4EDA, Traes_4AL_FB048CAF5, Traes_4AL_FB1AA1388, Traes_4AL_FB21608E8, Traes_4AL_FB3CE240C, Traes_4AL_FCD202B4A, Traes_4AL_FCF107EEE, Traes_4AL_FD92BB31F, Traes_4AL_FE06DB978, Traes_4AL_FE06DB9781, Traes_4AL_FF224CCF6,
Traes_4AL_FFDF5CB01, Traes_4AS_0188B6C3C, Traes_4AS_0194CD713, Traes_4AS_0277C0FF7, Traes_4AS_03A679D8F, Traes_4AS_0852A882E, Traes_4AS_091CDD198, Traes_4AS_0A6EA57C3, Traes_4AS_0A784420F, Traes_4AS_0E668DF0C, Traes_4AS_0FF98225C, Traes_4AS_11B397C14, Traes_4AS_145927471, Traes_4AS_147020D73, Traes_4AS_164F2FC6C, Traes_4AS_1658FFBB2, Traes_4AS_167FECEB8, Traes_4AS_16C0B4A9F, Traes_4AS_17881114F, Traes_4AS_1796AD49F, Traes_4AS_1798FE6D6, Traes_4AS_188F2E3D8, Traes_4AS_1C63E8B90, Traes_4AS_1C83197D7, Traes_4AS_1CDA71553,
Traes_4AS_1D24D36C4, Traes_4AS_1E6024CAD, Traes_4AS_1E6024CAD1, Traes_4AS_2035C95B5, Traes_4AS_245D85DEA, Traes_4AS_2558D388E, Traes_4AS_2598308E2, Traes_4AS_27D390988, Traes_4AS_288A1FAE8, Traes_4AS_291714B9C, Traes_4AS_292B92C84, Traes_4AS_296775EE4, Traes_4AS_2970F3369, Traes_4AS_29B90F2D2, Traes_4AS_2C38A16A4, Traes_4AS_2CFCD8D62, Traes_4AS_2D88ED3F8, Traes_4AS_30FF4B5C2, Traes_4AS_312566E51, Traes_4AS_32531972C, Traes_4AS_3255E67D0, Traes_4AS_34DFBA49B, Traes_4AS_3517E5EA1, Traes_4AS_352D6953E, Traes_4AS_357A85716,
Traes_4AS_36F749D7B, Traes_4AS_37774211F, Traes_4AS_39E74A03A, Traes_4AS_3A4B10ED4, Traes_4AS_3A59B23B6, Traes_4AS_3B4E00416, Traes_4AS_3B6AE8442, Traes_4AS_3BA48342F, Traes_4AS_3D18CD1F2, Traes_4AS_3E6A230A6, Traes_4AS_42EF96A71, Traes_4AS_44D1DF2CA, Traes_4AS_4517F1EE9, Traes_4AS_45B3A61CD, Traes_4AS_45B416B25, Traes_4AS_468D4AE46, Traes_4AS_47278913B, Traes_4AS_47330F290, Traes_4AS_48684D448, Traes_4AS_4904B7D41, Traes_4AS_4910E9FC0, Traes_4AS_4910E9FC01, Traes_4AS_4995E7289, Traes_4AS_49E073414, Traes_4AS_4A582A66D,
Traes_4AS_4AF02549E, Traes_4AS_4B236E907, Traes_4AS_4B47AEE0D, Traes_4AS_4C25DF6F4, Traes_4AS_4C8DE9079, Traes_4AS_4CB4C153B, Traes_4AS_4DBAE983F, Traes_4AS_4EC8658B4, Traes_4AS_4F68E3B6B, Traes_4AS_4FE01FBA7, Traes_4AS_513C1C166, Traes_4AS_52E1DA341, Traes_4AS_5335AE1B0, Traes_4AS_53DD824AD, Traes_4AS_547AD04C7, Traes_4AS_5535CF08E, Traes_4AS_553C18F16, Traes_4AS_5819FF8B5, Traes_4AS_58DE58B00, Traes_4AS_58DE58B001, Traes_4AS_5948AF2B5, Traes_4AS_5C5799ED6, Traes_4AS_5E6DCF0BB, Traes_4AS_5E781B12B, Traes_4AS_5ED019F20,
Traes_4AS_5F79508B8, Traes_4AS_6031C05BC, Traes_4AS_608FEB71B, Traes_4AS_6127A14BD, Traes_4AS_61EEDA259, Traes_4AS_624BF384A, Traes_4AS_62FAEFE83, Traes_4AS_636DF8B4C, Traes_4AS_6411D2E1F, Traes_4AS_6486B493A, Traes_4AS_65DE6B91A, Traes_4AS_6875248F8, Traes_4AS_6B9C879AF, Traes_4AS_6C1B9424E, Traes_4AS_6C236D93D, Traes_4AS_6C23CE2D6, Traes_4AS_6C3B8858F, Traes_4AS_6C6B346BA, Traes_4AS_6D7CDA716, Traes_4AS_6D8493110, Traes_4AS_6DA7ECA49, Traes_4AS_6DCD71C17, Traes_4AS_6EAA11AAD, Traes_4AS_710B39988, Traes_4AS_714D540BA,
Traes_4AS_71D646704, Traes_4AS_7358682F0, Traes_4AS_738E30DBD, Traes_4AS_745A8385E, Traes_4AS_749EC4A61, Traes_4AS_74A0BDC28, Traes_4AS_7600732D9, Traes_4AS_77298075B, Traes_4AS_776375B2E, Traes_4AS_78FDA0991, Traes_4AS_7A955D191, Traes_4AS_7C2F7C4F6, Traes_4AS_7C52D77B2, Traes_4AS_7C72912D0, Traes_4AS_7C9340F03, Traes_4AS_7E1BDA5C2, Traes_4AS_7FAF13F3B, Traes_4AS_802FC366E, Traes_4AS_805AEEE8A, Traes_4AS_8103CF04F, Traes_4AS_830B8DBAF, Traes_4AS_84CE89EBD, Traes_4AS_85117AA8B, Traes_4AS_85A2DD5D9, Traes_4AS_85B580603,
Traes_4AS_86FF10C36, Traes_4AS_88AF0FDF6, Traes_4AS_8A5A525A5, Traes_4AS_8A5B41C63, Traes_4AS_8AC85AB54, Traes_4AS_8BC8CEB0B, Traes_4AS_8C762B638, Traes_4AS_8D6311711, Traes_4AS_8D7CEBCE0, Traes_4AS_8E7D137781, Traes_4AS_8E840E625, Traes_4AS_8F7EA0138, Traes_4AS_8F7EA01381, Traes_4AS_8F7EA01382, Traes_4AS_901B41CBD, Traes_4AS_9089F11EC, Traes_4AS_90C3255FC, Traes_4AS_928691B39, Traes_4AS_9450AD3F4, Traes_4AS_94D7A563D, Traes_4AS_965FAB381, Traes_4AS_9662391A9, Traes_4AS_97A5D8F2B, Traes_4AS_98710A490, Traes_4AS_9CE0842A8,
Traes_4AS_9E4E24A67, Traes_4AS_9E75BA67C, Traes_4AS_9E9E5FD89, Traes_4AS_9ECDC8629, Traes_4AS_9EEABCE1C, Traes_4AS_9F4E1225F, Traes_4AS_A113A90A5, Traes_4AS_A18EF31BC, Traes_4AS_A18EF31BC1, Traes_4AS_A18EF31BC2, Traes_4AS_A254D5597, Traes_4AS_A2C22CACB, Traes_4AS_A31F05466, Traes_4AS_A32530635, Traes_4AS_A3AFAC88C, Traes_4AS_A4B38E814, Traes_4AS_A6128FCF8, Traes_4AS_A65DDCD05, Traes_4AS_A69CCD4FD, Traes_4AS_A7507A8AF, Traes_4AS_A795672BE, Traes_4AS_A90476BF2, Traes_4AS_AA4529E24, Traes_4AS_AB1EE500C, Traes_4AS_AB9088E9B,
Traes_4AS_ABA00C290, Traes_4AS_AC4E8530D, Traes_4AS_AF461CAEF, Traes_4AS_AF7143BFC, Traes_4AS_AF7143BFC1, Traes_4AS_B131F9A08, Traes_4AS_B1DE7ABF8, Traes_4AS_B1E660CB6, Traes_4AS_B1E660CB61, Traes_4AS_B48EDA426, Traes_4AS_B4E9D81C4, Traes_4AS_B51EE7047, Traes_4AS_B523232F0, Traes_4AS_B5988C5A1, Traes_4AS_B5B84B6D1, Traes_4AS_BAF81FFF7, Traes_4AS_BBC136415, Traes_4AS_BBF51CA2E, Traes_4AS_BD60678B0, Traes_4AS_BE972A266, Traes_4AS_BE972A2661, Traes_4AS_C0293567D, Traes_4AS_C09276564, Traes_4AS_C318715F9, Traes_4AS_C428C8B23,
Traes_4AS_C50741128, Traes_4AS_C710FA713, Traes_4AS_C8375B5E7, Traes_4AS_C9430F2A2, Traes_4AS_C983F8C8B, Traes_4AS_CB3F89616, Traes_4AS_CBBAA0282, Traes_4AS_CD1F11B9C, Traes_4AS_CDDB1CE8E, Traes_4AS_CF611C732, Traes_4AS_D080DDBAA, Traes_4AS_D14F0A48B, Traes_4AS_D21392CCB, Traes_4AS_D35C2744B, Traes_4AS_D43EFA6C1, Traes_4AS_D4E532FEF, Traes_4AS_D55CA849B, Traes_4AS_D58530D14, Traes_4AS_D601C6E01, Traes_4AS_D6A6488C9, Traes_4AS_D9959802D, Traes_4AS_DA6382E64, Traes_4AS_DC7D18A75, Traes_4AS_DD03900CB, Traes_4AS_DEFEE6768,
Traes_4AS_DF967F224, Traes_4AS_E019A514C, Traes_4AS_E01B18DB6, Traes_4AS_E0F414C28, Traes_4AS_E123EBEB1, Traes_4AS_E2D1D9E5D, Traes_4AS_E52C5D2A7, Traes_4AS_E54C88DDB, Traes_4AS_E58FD55B5, Traes_4AS_E60095431, Traes_4AS_E6FAE6933, Traes_4AS_E6FAE69331, Traes_4AS_E8F020056, Traes_4AS_E9C7DD3BA, Traes_4AS_EAC80458F, Traes_4AS_EB18E9A3D, Traes_4AS_ED397786C, Traes_4AS_EECF41BA4, Traes_4AS_EF5C93EB5, Traes_4AS_F08668B5A, Traes_4AS_F11702AE2, Traes_4AS_F238AFB04, Traes_4AS_F28333B821, Traes_4AS_F40BF689C, Traes_4AS_F71C13C9B,
Traes_4AS_F8DB6475B, Traes_4AS_FA7E65184, Traes_4AS_FB7A0808F, Traes_4AS_FBBB407B9, Traes_4AS_FC5C0BA81, Traes_4AS_FFF556D41, Traes_4BL_003246C75, Traes_4BL_0273E8F83, Traes_4BL_031666EE1, Traes_4BL_03B8EA3BF, Traes_4BL_03D173A64, Traes_4BL_03EF0DD06, Traes_4BL_042F678EE, Traes_4BL_047C6F1E8, Traes_4BL_04D09F91E, Traes_4BL_07CA05030, Traes_4BL_081108B7A, Traes_4BL_0880EC1ED, Traes_4BL_0940FC4BA, Traes_4BL_09709607D, Traes_4BL_0A8199503, Traes_4BL_0B3145B8C, Traes_4BL_0C0CC7AEF, Traes_4BL_0CB62A61E, Traes_4BL_0D5333D82,
Traes_4BL_0DE363839, Traes_4BL_0E0F2835C, Traes_4BL_0E308269D, Traes_4BL_0ED171DF5, Traes_4BL_1023F327B, Traes_4BL_103767BF6, Traes_4BL_1045C3C7E, Traes_4BL_10608C067, Traes_4BL_121EFC9C6, Traes_4BL_12E89CEF4, Traes_4BL_1308F76BA, Traes_4BL_1368C9146, Traes_4BL_14B42DE50, Traes_4BL_14DF11A72, Traes_4BL_14E0D4AEE, Traes_4BL_15F760668, Traes_4BL_16B392195, Traes_4BL_17AAFD336, Traes_4BL_18F96F08A, Traes_4BL_196BA9EF5, Traes_4BL_19F19CCC0, Traes_4BL_1A59E90E2, Traes_4BL_1A6408F51, Traes_4BL_1B42FE023, Traes_4BL_1B824E6A2,
Traes_4BL_1BE7F5B91, Traes_4BL_1C2617C3B, Traes_4BL_1C26E7509, Traes_4BL_1DC0E1970, Traes_4BL_1E214E5C8, Traes_4BL_1F024A570, Traes_4BL_1F330DE4F, Traes_4BL_1FEA56C34, Traes_4BL_1FEA56C341, Traes_4BL_20E1038D7, Traes_4BL_2152C0D11, Traes_4BL_22938FE65, Traes_4BL_22E16A8FD, Traes_4BL_2357EC0CA, Traes_4BL_23840A326, Traes_4BL_274ADF557, Traes_4BL_27B9E4CE6, Traes_4BL_285799134, Traes_4BL_2912E725F, Traes_4BL_29D288B35, Traes_4BL_29D5AAF91, Traes_4BL_29D8171E0, Traes_4BL_2A47728EB, Traes_4BL_2A6E13B92, Traes_4BL_2B17F465A,
Traes_4BL_2B69C3037, Traes_4BL_2C2CFAD311, Traes_4BL_2C839830E, Traes_4BL_2D0FA827C1, Traes_4BL_2D34597CF, Traes_4BL_2D3F702D4, Traes_4BL_2DC69E686, Traes_4BL_2DCE41036, Traes_4BL_2EA94D721, Traes_4BL_3035EBEFD, Traes_4BL_30DAAFF6A, Traes_4BL_320232276, Traes_4BL_335FA152B, Traes_4BL_33899BB0D, Traes_4BL_34AD21A20, Traes_4BL_3791C8582, Traes_4BL_389DABB9B, Traes_4BL_38FBC4467, Traes_4BL_39B08F4B9, Traes_4BL_39BDB67AA, Traes_4BL_3A76BB997, Traes_4BL_3A819B961, Traes_4BL_3A8D63A20, Traes_4BL_3AA55AD10, Traes_4BL_3B66BEC98,
Traes_4BL_3B8727D00, Traes_4BL_3BB53D481, Traes_4BL_3CB948310, Traes_4BL_3D40CF4BD, Traes_4BL_3D4AEBD47, Traes_4BL_3DAE76EA5, Traes_4BL_3F96B7240, Traes_4BL_42EEB1AAD, Traes_4BL_439640B19, Traes_4BL_43DBB710B, Traes_4BL_44AB1802E, Traes_4BL_44CCF5998, Traes_4BL_455C9E392, Traes_4BL_45B4B5AE2, Traes_4BL_46AF42528, Traes_4BL_470D88AD3, Traes_4BL_48EFAA305, Traes_4BL_4960EB1CC, Traes_4BL_499A81AB6, Traes_4BL_4AD188E15, Traes_4BL_4B733B724, Traes_4BL_4BBAEA2D3, Traes_4BL_4C0E73D48, Traes_4BL_4C6830129, Traes_4BL_4D49C13C4,
Traes_4BL_4E8C481A4, Traes_4BL_4ECE13F89, Traes_4BL_4F98945E3, Traes_4BL_507C53073, Traes_4BL_519DFB621, Traes_4BL_527FF3DD8, Traes_4BL_5286697EE, Traes_4BL_52F044A40, Traes_4BL_5370E1E38, Traes_4BL_53D8405B8, Traes_4BL_5470DA786, Traes_4BL_54D7F5BEB, Traes_4BL_54FCE9100, Traes_4BL_55796C75B, Traes_4BL_55C73D353, Traes_4BL_56845B461, Traes_4BL_57470B35A, Traes_4BL_576D0D6B9, Traes_4BL_5772B51B8, Traes_4BL_5787A85D7, Traes_4BL_58D8AC69C, Traes_4BL_5910480FE, Traes_4BL_59A5C63B0, Traes_4BL_5A9E8170F, Traes_4BL_5BB224A251,
Traes_4BL_5BE83382A, Traes_4BL_5CA0D5F67, Traes_4BL_5CDA3ED9E, Traes_4BL_5E2FCB943, Traes_4BL_5E43759A4, Traes_4BL_60501D126, Traes_4BL_63129F6EA, Traes_4BL_639DA8A26, Traes_4BL_63A51AC26, Traes_4BL_63E59C0EE, Traes_4BL_64CA7E17F, Traes_4BL_65A10E831, Traes_4BL_65AB61144, Traes_4BL_66ED55B9E, Traes_4BL_673C68118, Traes_4BL_674E6B910, Traes_4BL_68C7E05FD, Traes_4BL_68E094E3F, Traes_4BL_69193119A, Traes_4BL_69F8ADBEC, Traes_4BL_6ABA3FD7B, Traes_4BL_6C0BB25D1, Traes_4BL_6C165957B, Traes_4BL_6CBFA2771, Traes_4BL_6D4C892E4,
Traes_4BL_6D714F995, Traes_4BL_6D8564E44, Traes_4BL_6DC3B27A5, Traes_4BL_6F265221C, Traes_4BL_6FB96C6FD, Traes_4BL_701A1200E, Traes_4BL_701AFFB1C, Traes_4BL_71257BF9C, Traes_4BL_718342997, Traes_4BL_719E8771D, Traes_4BL_7218E92D7, Traes_4BL_74AFCFF05, Traes_4BL_7514715171, Traes_4BL_760143D11, Traes_4BL_762F09E09, Traes_4BL_78DD63002, Traes_4BL_7A4650881, Traes_4BL_7D3923BC1, Traes_4BL_7D82EE2E5, Traes_4BL_7D9CFE63D, Traes_4BL_7DA2E017F, Traes_4BL_7DF486CA4, Traes_4BL_7E7AA4C63, Traes_4BL_7F6FBA917, Traes_4BL_7F7C32A38,
Traes_4BL_7FC8FF797, Traes_4BL_7FF8CB2B4, Traes_4BL_810660334, Traes_4BL_83302D21A, Traes_4BL_84545B3BC, Traes_4BL_84961FD37, Traes_4BL_84D4A3760, Traes_4BL_85DA20D35, Traes_4BL_866AD4CAB, Traes_4BL_86941BB78, Traes_4BL_8981249AA, Traes_4BL_89DEC888B, Traes_4BL_8A499EBA9, Traes_4BL_8A8D56D7B, Traes_4BL_8BD1B62C8, Traes_4BL_8C0E579F8, Traes_4BL_8CD051A5F, Traes_4BL_8D44C3C97, Traes_4BL_8DB26173C, Traes_4BL_8F005532B, Traes_4BL_8F22C41BD, Traes_4BL_90B17241E, Traes_4BL_90C56578D, Traes_4BL_91271B91E, Traes_4BL_9143AD1A4,
Traes_4BL_9169413D4, Traes_4BL_941E7DE4D, Traes_4BL_96686D10D, Traes_4BL_96D26EBE3, Traes_4BL_9717C3023, Traes_4BL_973E6500E, Traes_4BL_979083044, Traes_4BL_9886073D5, Traes_4BL_98B3C3F2F, Traes_4BL_9ADF4589F, Traes_4BL_9B1FD32C6, Traes_4BL_9BB5A2541, Traes_4BL_9E4CEC60C, Traes_4BL_A0A0E8D56, Traes_4BL_A25367D68, Traes_4BL_A289962F6, Traes_4BL_A289962F61, Traes_4BL_A45693D2E, Traes_4BL_A5672448D, Traes_4BL_A5D686575, Traes_4BL_A5E366742, Traes_4BL_A6A86A060, Traes_4BL_A71648154, Traes_4BL_A7C76FFE4, Traes_4BL_A7EB1D5BE,
Traes_4BL_A8CC870BE, Traes_4BL_AAB16ED8A, Traes_4BL_AB2636FB0, Traes_4BL_AB8D36BF4, Traes_4BL_ABC469DEE, Traes_4BL_ACC8ED9AA, Traes_4BL_ACC8ED9AA1, Traes_4BL_ADA8D2693, Traes_4BL_AE61A838A, Traes_4BL_AF74BC98E, Traes_4BL_B0D7BDA71, Traes_4BL_B25B3CE48, Traes_4BL_B25B3CE481, Traes_4BL_B29BCA160, Traes_4BL_B29BCA1601, Traes_4BL_B2C3C5616, Traes_4BL_B3A1B8342, Traes_4BL_B4F048033, Traes_4BL_B9176B97C, Traes_4BL_B92B51F5D, Traes_4BL_B9D1E9C99, Traes_4BL_BAD655381, Traes_4BL_BB500A981, Traes_4BL_BBD458691, Traes_4BL_BC8BE37B2,
Traes_4BL_BD339F30B, Traes_4BL_BDD468C6F, Traes_4BL_BE1548AB4, Traes_4BL_BF6E8B5D6, Traes_4BL_BFDE4B046, Traes_4BL_C14D8FA9B1, Traes_4BL_C1B7AC45F, Traes_4BL_C1C42A8B6, Traes_4BL_C24DE1555, Traes_4BL_C2D358ED7, Traes_4BL_C31F68A42, Traes_4BL_C3267759F, Traes_4BL_C3ABD0761, Traes_4BL_C4A35201C, Traes_4BL_C5C94B24F, Traes_4BL_C62EB55A7, Traes_4BL_C685736BB, Traes_4BL_C69F7958D, Traes_4BL_C73920853, Traes_4BL_C75166A06, Traes_4BL_C82E91F37, Traes_4BL_C84C7B1C7, Traes_4BL_C973C017F, Traes_4BL_CB7BBC8A1, Traes_4BL_CC83B2B88,
Traes_4BL_CC848A2F6, Traes_4BL_CC8E15D8A, Traes_4BL_CD3D0F2B4, Traes_4BL_CD4828EAF, Traes_4BL_CDA9EDDB1, Traes_4BL_CDCFB216C, Traes_4BL_CDF98F11F, Traes_4BL_CF3E56FCD, Traes_4BL_CF4451CAA, Traes_4BL_CF558655C, Traes_4BL_CFD682460, Traes_4BL_D08D5FFB5, Traes_4BL_D24E19232, Traes_4BL_D4065CF2F, Traes_4BL_D44ACD58E, Traes_4BL_D5099E761, Traes_4BL_D592DBAAF, Traes_4BL_D5F98BD71, Traes_4BL_D6FE75715, Traes_4BL_D70458F54, Traes_4BL_D78247059, Traes_4BL_D79F55700, Traes_4BL_D7C4EE779, Traes_4BL_D97E802FC, Traes_4BL_D98E5FD58,
Traes_4BL_D9E97AA3B, Traes_4BL_DA1CE6B1A, Traes_4BL_DA7D30615, Traes_4BL_DA8EB84A0, Traes_4BL_DC4681BD8, Traes_4BL_DD1D5D5EF, Traes_4BL_DE240D170, Traes_4BL_DE3B7E915, Traes_4BL_DF15F7986, Traes_4BL_E04C8BB89, Traes_4BL_E10E27E27, Traes_4BL_E186EF346, Traes_4BL_E1DF1CCC3, Traes_4BL_E238BBA90, Traes_4BL_E3F18AE5F, Traes_4BL_E4AC3BD4E, Traes_4BL_E74923982, Traes_4BL_E7A3776D6, Traes_4BL_E7AB0FF72, Traes_4BL_E7AEF1DDB, Traes_4BL_E7D3CCD49, Traes_4BL_E8455EAE4, Traes_4BL_E866AB876, Traes_4BL_E9D7F2B00, Traes_4BL_EBB5D0D50,
Traes_4BL_ED784C599, Traes_4BL_ED7853AD9, Traes_4BL_EDA8441F6, Traes_4BL_F0B0E6B0A, Traes_4BL_F1801E768, Traes_4BL_F230D06EE, Traes_4BL_F2AF3C50A, Traes_4BL_F32809B15, Traes_4BL_F37C90CB8, Traes_4BL_F42F809FF, Traes_4BL_F49EE98DD, Traes_4BL_F6A0E1CCB, Traes_4BL_F7A02A7FD, Traes_4BL_F7ADB6D0E, Traes_4BL_F7CF2B1D4, Traes_4BL_F8586F807, Traes_4BL_F8586F8071, Traes_4BL_FAB8CACD6, Traes_4BL_FB935AD6C, Traes_4BL_FBA9B0C69, Traes_4BL_FBCD190E5, Traes_4BL_FBE8A057A, Traes_4BL_FD0C84AA5, Traes_4BL_FD31350CB, Traes_4BL_FE7B24AD71,
Traes_4BL_FED203EE7, Traes_4BL_FF5C84932, Traes_4BL_FF651AB7D, Traes_4BL_FFCC0CF00, Traes_4BS_0063457D6, Traes_4BS_00FD10033, Traes_4BS_02C28E638, Traes_4BS_0307B74B2, Traes_4BS_04CFBA13E, Traes_4BS_05FDB34F4, Traes_4BS_067D197F2, Traes_4BS_06A528D27, Traes_4BS_06DC8C269, Traes_4BS_071E8AD4C, Traes_4BS_07577A882, Traes_4BS_07991BDEB, Traes_4BS_081F0E7CA, Traes_4BS_08772086A, Traes_4BS_095DC0EB9, Traes_4BS_0B76BC2BB, Traes_4BS_0CBFE3380, Traes_4BS_0E164F5D8, Traes_4BS_0EFD1120D, Traes_4BS_1107CF80C, Traes_4BS_1207AFDD0,
Traes_4BS_12DCC4C9C, Traes_4BS_1353DC700, Traes_4BS_13566D854, Traes_4BS_13963DD3D, Traes_4BS_13C44FE57, Traes_4BS_15214E5A9, Traes_4BS_15D725904, Traes_4BS_165612CC9, Traes_4BS_16D02FC1F, Traes_4BS_17861F122, Traes_4BS_1801EEDFC, Traes_4BS_180379032, Traes_4BS_193C5F22C, Traes_4BS_195968869, Traes_4BS_1978E4612, Traes_4BS_1AB10D33E, Traes_4BS_1C782883D, Traes_4BS_1D0369514, Traes_4BS_1D658E96D, Traes_4BS_1D85ABB56, Traes_4BS_1DCF82CB7, Traes_4BS_1F1DD916C, Traes_4BS_1F5F988C7, Traes_4BS_204FA4763, Traes_4BS_207791115,
Traes_4BS_2099D1B93, Traes_4BS_20BE06923, Traes_4BS_2159A428F, Traes_4BS_2164C4D4C, Traes_4BS_233289BB6, Traes_4BS_23C734895, Traes_4BS_2410AF6D9, Traes_4BS_246DF1F56, Traes_4BS_24B972631, Traes_4BS_260FE6F1B, Traes_4BS_27217AD61, Traes_4BS_281021624, Traes_4BS_2966F5332, Traes_4BS_2A7D13468, Traes_4BS_2BDEF5A53, Traes_4BS_2BE54A743, Traes_4BS_2DED67429, Traes_4BS_2E59103D0, Traes_4BS_2E70D3C9E, Traes_4BS_2EE4988CD, Traes_4BS_2EF28EDA6, Traes_4BS_2F7AD0A741, Traes_4BS_2F7CA2DBD, Traes_4BS_2F9F9656E, Traes_4BS_304E73D69,
Traes_4BS_32FB321AE, Traes_4BS_339EA5B27, Traes_4BS_33E65D680, Traes_4BS_3409CDE1E, Traes_4BS_34CE137DC, Traes_4BS_357C0D12B, Traes_4BS_35F8C45F6, Traes_4BS_363B081EB, Traes_4BS_36443C7B7, Traes_4BS_389EFB38F, Traes_4BS_39BDB67AA, Traes_4BS_39C7CFCD2, Traes_4BS_39CA9A1D1, Traes_4BS_3ADAEFD0D, Traes_4BS_3C8D8EC4C, Traes_4BS_3CADA573D, Traes_4BS_3E615865F, Traes_4BS_3F9E5A44F, Traes_4BS_40B277A99, Traes_4BS_40BB74FDF, Traes_4BS_40C405125, Traes_4BS_40CA4BEE7, Traes_4BS_4248F8A2B, Traes_4BS_43A032806, Traes_4BS_43B82FD6D,
Traes_4BS_43BFC7653, Traes_4BS_4429F2B96, Traes_4BS_44D6A84D9, Traes_4BS_470D88AD3, Traes_4BS_47D724CC1, Traes_4BS_481E26C44, Traes_4BS_48D6F717D, Traes_4BS_4904B7D41, Traes_4BS_498DDF0B5, Traes_4BS_49F12ED80, Traes_4BS_4AB1E803F, Traes_4BS_4D478F6B3, Traes_4BS_4DB5737A6, Traes_4BS_4FA650E55, Traes_4BS_502916E76, Traes_4BS_50A99684E, Traes_4BS_5153E65D2, Traes_4BS_5156DD076, Traes_4BS_52C600E49, Traes_4BS_56252C30D, Traes_4BS_575CA08AA, Traes_4BS_57C731C4D, Traes_4BS_57F165BB1, Traes_4BS_586BB4FEC, Traes_4BS_58D2AD554,
Traes_4BS_590ABA25F, Traes_4BS_591F7718A, Traes_4BS_59D17E23D, Traes_4BS_59F3F68D1, Traes_4BS_5C8EBCEB8, Traes_4BS_5CBD849D0, Traes_4BS_5D003F350, Traes_4BS_5D1C9883D, Traes_4BS_5E12F0B27, Traes_4BS_5E18AC12B, Traes_4BS_5EC01BC81, Traes_4BS_5FEDA4D70, Traes_4BS_6067314D4, Traes_4BS_610FF18CB, Traes_4BS_61A38B6BA, Traes_4BS_626302BD2, Traes_4BS_626E24EB7, Traes_4BS_62FE27332, Traes_4BS_65C232BF0, Traes_4BS_6606810F5, Traes_4BS_66EEBF8E9, Traes_4BS_674C570B5, Traes_4BS_67A99EB9A, Traes_4BS_68FA4409B, Traes_4BS_691474F5B,
Traes_4BS_69348DCA4, Traes_4BS_6A4AC84DB, Traes_4BS_6BADFE896, Traes_4BS_6BEA71161, Traes_4BS_6C191B4D1, Traes_4BS_6C8C96440, Traes_4BS_6D714F995, Traes_4BS_6D9354748, Traes_4BS_6D9FC4E57, Traes_4BS_6DF35BC79, Traes_4BS_6E1F2D12C, Traes_4BS_6E9FDF39C, Traes_4BS_6EAD366CD, Traes_4BS_6F265221C, Traes_4BS_703A28137, Traes_4BS_7055CB8FA, Traes_4BS_71F1DD8F1, Traes_4BS_72649D6C3, Traes_4BS_7322F0DC2, Traes_4BS_73877C61B, Traes_4BS_75D8206D0, Traes_4BS_76F773B8A, Traes_4BS_77D1E043F, Traes_4BS_78BF31566, Traes_4BS_79679D156,
Traes_4BS_7A57F7E62, Traes_4BS_7A7699CF1, Traes_4BS_7ADAB9E95, Traes_4BS_7C5E57EDB, Traes_4BS_7D6136FEC, Traes_4BS_7D85B9EE4, Traes_4BS_7DA498F76, Traes_4BS_7F31CC8A1, Traes_4BS_7F9ED09A6, Traes_4BS_7FBA51DE5, Traes_4BS_80D83061B, Traes_4BS_819F054AC1, Traes_4BS_829218458, Traes_4BS_83933B12F, Traes_4BS_848DC99B5, Traes_4BS_84D913A2E, Traes_4BS_84F2FB1CF, Traes_4BS_85441D6F7, Traes_4BS_86704D746, Traes_4BS_86704D7461, Traes_4BS_86B854BD3, Traes_4BS_87F27944E, Traes_4BS_8A5DAED26, Traes_4BS_8B1CC4B8C, Traes_4BS_8B93BC3E5,
Traes_4BS_8B9624521, Traes_4BS_8BA443474, Traes_4BS_8C4CE6CA0, Traes_4BS_8C6ADCEDA, Traes_4BS_8D508569E, Traes_4BS_8DE3BE331, Traes_4BS_8F5D052D3, Traes_4BS_8FCFA9245, Traes_4BS_90A45EF03, Traes_4BS_90E7AB48B, Traes_4BS_915D484FE, Traes_4BS_929E7B27B, Traes_4BS_93E76D6AE, Traes_4BS_94CA610E9, Traes_4BS_96BD83721, Traes_4BS_96BDF5B4E, Traes_4BS_972706075, Traes_4BS_97B8F7D82, Traes_4BS_987FBC376, Traes_4BS_98BEA1986, Traes_4BS_9928BD91A, Traes_4BS_9940A14C1, Traes_4BS_9953453B0, Traes_4BS_99FE51365, Traes_4BS_9CF0B2235,
Traes_4BS_9D357D2E0, Traes_4BS_9DB7DC375, Traes_4BS_9E1C15FB7, Traes_4BS_9E371CAC8, Traes_4BS_9E371CAC81, Traes_4BS_9E3DC85E4, Traes_4BS_9EB135CC8, Traes_4BS_9EF72B0BA, Traes_4BS_9F3A928B7, Traes_4BS_A1EB3B55C, Traes_4BS_A2EE12A55, Traes_4BS_A36683431, Traes_4BS_A3CD816EA, Traes_4BS_A3D28FB0E, Traes_4BS_A435E6D76, Traes_4BS_A52A7AF9B, Traes_4BS_A53F8B91F, Traes_4BS_A570DA5F2, Traes_4BS_A64DC0FAD, Traes_4BS_A6580A2A2, Traes_4BS_A666283DF, Traes_4BS_A6A44B31C, Traes_4BS_A8F01CCC5, Traes_4BS_A971C000D, Traes_4BS_AAB62F089,
Traes_4BS_ACD70539F, Traes_4BS_ACFFEDC35, Traes_4BS_AD4D5EABC, Traes_4BS_AD68F1484, Traes_4BS_ADB6672F0, Traes_4BS_AE037BE90, Traes_4BS_AEEA8250C, Traes_4BS_AEF298836, Traes_4BS_AEFD589AD, Traes_4BS_AF7E1097C, Traes_4BS_B03ACA63D, Traes_4BS_B03ACA63D1, Traes_4BS_B1EA37669, Traes_4BS_B2497F675, Traes_4BS_B2A83446F, Traes_4BS_B36D53E8B, Traes_4BS_B386725C0, Traes_4BS_B38C92CDF, Traes_4BS_B3C5E355D, Traes_4BS_B5519C4BF, Traes_4BS_B5F821BD0, Traes_4BS_B60C8930B, Traes_4BS_B7995D60A, Traes_4BS_B7F411B07, Traes_4BS_B80C7A1FE,
Traes_4BS_B83384C27, Traes_4BS_B8A9006E2, Traes_4BS_B913FA70A, Traes_4BS_B9D1E9C99, Traes_4BS_BA4139B0D, Traes_4BS_BA6866340, Traes_4BS_BB26E5EE1, Traes_4BS_BD7AF055E, Traes_4BS_BE77F8640, Traes_4BS_BF0B023F8, Traes_4BS_BF4E1D29E, Traes_4BS_C13087C5D, Traes_4BS_C5164662F, Traes_4BS_C5754B642, Traes_4BS_C5E955BD1, Traes_4BS_C6D5E25DA, Traes_4BS_C81FF7679, Traes_4BS_C90B4605B, Traes_4BS_C94A8CDA2, Traes_4BS_C94D97F08, Traes_4BS_C991EEFCA, Traes_4BS_C9DB42895, Traes_4BS_CA0F01ABD, Traes_4BS_CA13A99F9, Traes_4BS_CA5BAEA4C,
Traes_4BS_CAB49F977, Traes_4BS_CBBA8D8D1, Traes_4BS_CC0473112, Traes_4BS_CCC3DD357, Traes_4BS_CCF617AB0, Traes_4BS_CDB1B1097, Traes_4BS_CE839571B, Traes_4BS_CF10E79D3, Traes_4BS_CFBE34E84, Traes_4BS_D0A3A08A01, Traes_4BS_D2841A74E, Traes_4BS_D2F0025CE, Traes_4BS_D325D8F34, Traes_4BS_D3F4E15A0, Traes_4BS_D5FACEFF91, Traes_4BS_D744B7C6A, Traes_4BS_D7FFE9283, Traes_4BS_D83C91064, Traes_4BS_D9C942644, Traes_4BS_DA552798D, Traes_4BS_DB7CBDAA9, Traes_4BS_DBB8EB93F, Traes_4BS_DC548DDF9, Traes_4BS_DCA6E2BE0, Traes_4BS_DF0E51C30,
Traes_4BS_DF475741D, Traes_4BS_E0095277E, Traes_4BS_E03C44596, Traes_4BS_E0F21D155, Traes_4BS_E134497CD, Traes_4BS_E17A35753, Traes_4BS_E2C224610, Traes_4BS_E367B8791, Traes_4BS_E40B9CFCA, Traes_4BS_E4D27B92C, Traes_4BS_E69434D60, Traes_4BS_E6E48BD2A, Traes_4BS_E72254AFA, Traes_4BS_E79CB87B7, Traes_4BS_E81DFDC5A, Traes_4BS_E87EF45DC, Traes_4BS_E94608B81, Traes_4BS_EE7B661C1, Traes_4BS_EF4F939D1, Traes_4BS_EF67F6008, Traes_4BS_F16D85EE3, Traes_4BS_F1E3E59FF, Traes_4BS_F2522401C, Traes_4BS_F33D018DA, Traes_4BS_F353167BD,
Traes_4BS_F38624284, Traes_4BS_F395A220A, Traes_4BS_F3C84BC95, Traes_4BS_F574D01D6, Traes_4BS_F6EE1E42D, Traes_4BS_F7359FA2E, Traes_4BS_F8C30B1DD, Traes_4BS_F8FD35831, Traes_4BS_FD8E59B22, Traes_4BS_FFA687FA8, Traes_4BS_FFA9D6D63, Traes_4DL_0075CCAD9, Traes_4DL_00E3A86ED, Traes_4DL_018609759, Traes_4DL_01D4F574A, Traes_4DL_036EB9067, Traes_4DL_041C07862, Traes_4DL_0495CA3EA, Traes_4DL_06C6DB821, Traes_4DL_06F8A6090, Traes_4DL_072A60BDA, Traes_4DL_07C7ADEDF, Traes_4DL_0809F81DA, Traes_4DL_0913AEE2D, Traes_4DL_093B79884,
Traes_4DL_09F7B3F5C, Traes_4DL_0C31AFCF9, Traes_4DL_0C471BEB4, Traes_4DL_0C9B29739, Traes_4DL_0CB42BFD6, Traes_4DL_0D686202A, Traes_4DL_0DA7ADE7E, Traes_4DL_0EAC388F6, Traes_4DL_0ED84805B, Traes_4DL_0F4EE0AF7, Traes_4DL_1005826D8, Traes_4DL_1049A91B7, Traes_4DL_109752850, Traes_4DL_1182FEFC9, Traes_4DL_11DB5BE38, Traes_4DL_1234201D1, Traes_4DL_12D926DB7, Traes_4DL_1422E9ADF, Traes_4DL_1567DB528, Traes_4DL_15C81179A, Traes_4DL_16B57D9D8, Traes_4DL_190DC558F, Traes_4DL_19236866D, Traes_4DL_19DC0CA31, Traes_4DL_1A16D63C2,
Traes_4DL_1AAF724AA1, Traes_4DL_1AE77B02B, Traes_4DL_1B0F4214D, Traes_4DL_1B5936DB4, Traes_4DL_1C2E57BF0, Traes_4DL_1C83E15D3, Traes_4DL_1D631D399, Traes_4DL_1EA1CB86A, Traes_4DL_1F7BBC912, Traes_4DL_1F9B4CB20, Traes_4DL_205D381CD, Traes_4DL_20D3C0753, Traes_4DL_21604FA6D, Traes_4DL_21955FB47, Traes_4DL_219967A99, Traes_4DL_21C202E37, Traes_4DL_2362A8394, Traes_4DL_23BF1E242, Traes_4DL_2527CA8BF, Traes_4DL_26ECC8DDC, Traes_4DL_291AD27BE, Traes_4DL_2A0DE3B5F, Traes_4DL_2BBEF8CD2, Traes_4DL_2CFCB596D, Traes_4DL_2E5BA0ACE
